Organism: Helicobacter magdeburgensis. Proteins placed by automatic annotation (unreviewed entries).

Member: phosphatidylglycerol--prolipoprotein diacylglyceryl transferase (EC 2.5.1.145). Genes: lgt (LS74_007410, A0A4U8SXT2)
  L-cysteinyl-[prolipoprotein] + a 1,2-diacyl-sn-glycero-3-phospho-(1'-sn-glycerol) = an S-1,2-diacyl-sn-glyceryl-L-cysteinyl-[prolipoprotein] + sn-glycerol 1-phosphate + H(+) [RHEA:56712]

Pathway: lipoprotein biosynthesis (diacylglyceryl transfer) (protein modification) in Helicobacter magdeburgensis.
